Clusters of the STRING functional association network
Organism: Nitratireductor aquibiodomus
Each line gives the genes, then the name.

GCA_001696575_01576; GCA_001696575_01577; GCA_001696575_01578; GCA_001696575_01579; A33O_15703; A33O_15723; A33O_15728; A33O_15738 -> Mixed, incl. Ribbon-helix-helix domain, and L,D-transpeptidase catalytic domain-like
GCA_001696575_01798; GCA_001696575_01799; GCA_001696575_01800; GCA_001696575_01801; GCA_001696575_01802; GCA_001696575_01803 -> Mostly uncharacterized, incl. DNA integration
thyA; A33O_06050; pdxJ; A33O_01677; A33O_08856; A33O_08851; folE; A33O_02518; A33O_02523; A33O_02528; coaD; tmk; tdk; GCA_001696575_01616; A33O_17624; ispH; GCA_001696575_01649; ribB; ispE; der; A33O_06637; A33O_19064; A33O_19059; tadA; A33O_16674; cmk; A33O_21096; dut; GCA_001696575_02314; rlmN; ispDF; hppA; A33O_07207; nusB; ribH; A33O_07222; A33O_07227; nrdR; GCA_001696575_03527; GCA_001696575_03528; A33O_20400; ispG; pdxA-2; ribH-2 -> Mixed, incl. Riboflavin metabolic process, and Tetrahydrofolate biosynthetic process
pdxJ; folE; A33O_02518; A33O_02523; A33O_02528; ispH; GCA_001696575_01649; ribB; ispE; A33O_06637; A33O_16674; GCA_001696575_02314; rlmN; ispDF; hppA; A33O_07207; nusB; ribH; A33O_07222; A33O_07227; nrdR; ispG; pdxA-2; ribH-2 -> Mixed, incl. Riboflavin metabolic process, and Terpenoid metabolic process
GCA_001696575_01987; GCA_001696575_01988; GCA_001696575_01989; GCA_001696575_01990; GCA_001696575_01991 -> Uncharacterized
pdxJ; folE; A33O_02518; A33O_02523; A33O_02528; ispH; GCA_001696575_01649; ribB; ispE; A33O_16674; GCA_001696575_02314; ispDF; ribH; A33O_07222; A33O_07227; ispG; pdxA-2; ribH-2 -> Riboflavin metabolic process, and Terpenoid metabolic process
folE; A33O_02518; A33O_02523; A33O_02528; ribB; A33O_16674; GCA_001696575_02314; ribH; A33O_07222; A33O_07227; ribH-2 -> Riboflavin metabolic process, and Folic acid metabolic process
ribB; ribH; A33O_07222; A33O_07227; ribH-2 -> Riboflavin biosynthesis
GCA_001696575_01036; GCA_001696575_01037; GCA_001696575_01038; GCA_001696575_01039; GCA_001696575_01040; GCA_001696575_01041; GCA_001696575_01042; GCA_001696575_01043; GCA_001696575_01044; GCA_001696575_01045; GCA_001696575_01046; GCA_001696575_01047; GCA_001696575_01048; GCA_001696575_01049; GCA_001696575_01050; GCA_001696575_01051; GCA_001696575_01052; GCA_001696575_01053; GCA_001696575_01054; GCA_001696575_01055; GCA_001696575_01056; GCA_001696575_01057; GCA_001696575_01058; GCA_001696575_01059; GCA_001696575_01060; GCA_001696575_01061; GCA_001696575_01062; GCA_001696575_01063; GCA_001696575_01064; GCA_001696575_01065; GCA_001696575_01066; GCA_001696575_01067; GCA_001696575_01068; GCA_001696575_01070; GCA_001696575_01071; GCA_001696575_01072; GCA_001696575_01073; GCA_001696575_01074; GCA_001696575_01075; GCA_001696575_01076; GCA_001696575_01077; GCA_001696575_01078; GCA_001696575_01079; GCA_001696575_01080; GCA_001696575_01081; GCA_001696575_01082; GCA_001696575_01083; GCA_001696575_01084; GCA_001696575_01085; GCA_001696575_01086; GCA_001696575_01087; GCA_001696575_01088; GCA_001696575_01089; GCA_001696575_01090; GCA_001696575_01091; GCA_001696575_01092 -> Uncharacterized
GCA_001696575_01036; GCA_001696575_01037; GCA_001696575_01038; GCA_001696575_01039; GCA_001696575_01040; GCA_001696575_01041; GCA_001696575_01042; GCA_001696575_01043; GCA_001696575_01044; GCA_001696575_01045; GCA_001696575_01046; GCA_001696575_01047; GCA_001696575_01048; GCA_001696575_01049; GCA_001696575_01050; GCA_001696575_01051; GCA_001696575_01052; GCA_001696575_01053; GCA_001696575_01054; GCA_001696575_01055; GCA_001696575_01056; GCA_001696575_01057; GCA_001696575_01058; GCA_001696575_01059; GCA_001696575_01060; GCA_001696575_01061; GCA_001696575_01062; GCA_001696575_01063 -> Mostly uncharacterized, incl. 6-phosphogluconolactonase activity, and Homeodomain-like domain
GCA_001696575_01042; GCA_001696575_01043; GCA_001696575_01044; GCA_001696575_01045; GCA_001696575_01046; GCA_001696575_01047; GCA_001696575_01048; GCA_001696575_01049; GCA_001696575_01050; GCA_001696575_01051; GCA_001696575_01052; GCA_001696575_01053; GCA_001696575_01054; GCA_001696575_01055; GCA_001696575_01056; GCA_001696575_01057; GCA_001696575_01058; GCA_001696575_01059; GCA_001696575_01060; GCA_001696575_01061; GCA_001696575_01062; GCA_001696575_01063 -> Mostly uncharacterized, incl. 6-phosphogluconolactonase activity, and Homeodomain-like domain
GCA_001696575_01042; GCA_001696575_01043; GCA_001696575_01044; GCA_001696575_01045; GCA_001696575_01046; GCA_001696575_01047; GCA_001696575_01048; GCA_001696575_01049; GCA_001696575_01050; GCA_001696575_01051; GCA_001696575_01052; GCA_001696575_01053; GCA_001696575_01054; GCA_001696575_01055 -> Mostly uncharacterized, incl. 6-phosphogluconolactonase activity, and Homeodomain-like domain
GCA_001696575_01047; GCA_001696575_01048; GCA_001696575_01049; GCA_001696575_01050; GCA_001696575_01051 -> Mixed, incl. 6-phosphogluconolactonase activity
GCA_001696575_01042; GCA_001696575_01043; GCA_001696575_01044; GCA_001696575_01045; GCA_001696575_01046 -> Uncharacterized
GCA_001696575_01059; GCA_001696575_01060; GCA_001696575_01061; GCA_001696575_01062; GCA_001696575_01063 -> Uncharacterized
GCA_001696575_01036; GCA_001696575_01037; GCA_001696575_01038; GCA_001696575_01039; GCA_001696575_01040 -> Uncharacterized
GCA_001696575_01064; GCA_001696575_01065; GCA_001696575_01066; GCA_001696575_01067; GCA_001696575_01068; GCA_001696575_01070; GCA_001696575_01071; GCA_001696575_01072; GCA_001696575_01073; GCA_001696575_01074; GCA_001696575_01075; GCA_001696575_01076; GCA_001696575_01077; GCA_001696575_01078; GCA_001696575_01079; GCA_001696575_01080; GCA_001696575_01081; GCA_001696575_01082; GCA_001696575_01083; GCA_001696575_01084; GCA_001696575_01085; GCA_001696575_01086; GCA_001696575_01087; GCA_001696575_01088; GCA_001696575_01089; GCA_001696575_01090; GCA_001696575_01091; GCA_001696575_01092 -> Uncharacterized
GCA_001696575_01077; GCA_001696575_01078; GCA_001696575_01079; GCA_001696575_01080; GCA_001696575_01081; GCA_001696575_01082; GCA_001696575_01083; GCA_001696575_01084; GCA_001696575_01085; GCA_001696575_01086; GCA_001696575_01087; GCA_001696575_01088; GCA_001696575_01089; GCA_001696575_01090; GCA_001696575_01091; GCA_001696575_01092 -> Uncharacterized
GCA_001696575_01087; GCA_001696575_01088; GCA_001696575_01089; GCA_001696575_01090; GCA_001696575_01091 -> Uncharacterized
GCA_001696575_01079; GCA_001696575_01080; GCA_001696575_01081; GCA_001696575_01082; GCA_001696575_01083 -> Uncharacterized
GCA_001696575_01064; GCA_001696575_01065; GCA_001696575_01066; GCA_001696575_01067; GCA_001696575_01068; GCA_001696575_01070; GCA_001696575_01071; GCA_001696575_01072; GCA_001696575_01073; GCA_001696575_01074; GCA_001696575_01075; GCA_001696575_01076 -> Uncharacterized
GCA_001696575_01070; GCA_001696575_01071; GCA_001696575_01072; GCA_001696575_01073; GCA_001696575_01074 -> Uncharacterized
folE; A33O_02518; A33O_02523; A33O_02528; GCA_001696575_02314 -> Folic acid metabolic process
GCA_001696575_01064; GCA_001696575_01065; GCA_001696575_01066; GCA_001696575_01067; GCA_001696575_01068 -> Uncharacterized
ispH; GCA_001696575_01649; ispE; ispDF; ispG -> Isoprene biosynthesis
A33O_06637; rlmN; hppA; A33O_07207; nusB; nrdR -> Mixed, incl. NusB family, and Inorganic diphosphatase activity
thyA; A33O_06050; A33O_01677; A33O_08856; A33O_08851; coaD; tmk; tdk; GCA_001696575_01616; A33O_17624; der; A33O_19064; A33O_19059; tadA; cmk; A33O_21096; dut; GCA_001696575_03527; GCA_001696575_03528; A33O_20400 -> Mixed, incl. Deoxyribonucleotide biosynthetic process, and Chromosome segregation
A33O_08856; A33O_08851; coaD; GCA_001696575_01616; der; A33O_19064; A33O_19059; tadA; cmk; A33O_20400 -> Mixed, incl. Chromosome separation, and rRNA modification
coaD; der; A33O_19064; A33O_19059; cmk -> Mixed, incl. Cytidylyltransferase-like, and rRNA pseudouridine synthesis
thyA; A33O_06050; tmk; tdk; A33O_21096; dut -> Deoxyribose phosphate biosynthetic process, and DNA synthesis
A33O_01647; A33O_09006; nadE; pncB; nadK; A33O_12129; A33O_12134; A33O_12139; A33O_12144; A33O_09139; nadD; GCA_001696575_03070; mazG; A33O_04286; A33O_19329; A33O_05795 -> Pyridine nucleotide metabolic process, and NAD(P)+ transhydrogenase activity
nadE; nadK; A33O_12129; A33O_12134; A33O_12139; nadD -> NAD(P)+ transhydrogenase activity, and Nicotinamide nucleotide biosynthetic process
A33O_01647; A33O_09139; GCA_001696575_03070; mazG; A33O_04286 -> Nucleotide catabolic process, and MoaB/Mog domain
tatA; tatB; tatC; surE; pcm-2; GCA_001696575_00571 -> TAT protein transport complex, and Survival protein SurE
A33O_06315; A33O_08916; A33O_02493; GCA_001696575_00971; A33O_11687; GCA_001696575_01117; A33O_12279; A33O_17709; A33O_17714; A33O_17734; A33O_17739; A33O_17744; A33O_17749; A33O_00855; A33O_12884; A33O_01265; A33O_01085; A33O_13443; A33O_13518; A33O_09089; A33O_09354; A33O_15713; A33O_05510; A33O_08361; A33O_11380; A33O_23669; GCA_001696575_03392; GCA_001696575_03547; A33O_23019; A33O_23009; A33O_09709; A33O_02274; gmk; A33O_05840 -> Mixed, incl. ABC transporter transmembrane region, and Tetratricopeptide-like helical domain superfamily
A33O_06315; A33O_08916; A33O_02493; GCA_001696575_00971; A33O_11687; GCA_001696575_01117; A33O_12279; A33O_00855; A33O_12884; A33O_01265; A33O_01085; A33O_13443; A33O_13518; A33O_09089; A33O_09354; A33O_15713; A33O_05510; A33O_08361; GCA_001696575_03392; GCA_001696575_03547; A33O_23019; A33O_23009; A33O_09709; A33O_02274; gmk; A33O_05840 -> Mixed, incl. ABC transporter transmembrane region, and Tetratricopeptide-like helical domain superfamily
A33O_06315; A33O_02493; A33O_12279; A33O_00855; A33O_12884; A33O_01085; A33O_13443; A33O_09089; A33O_09354; A33O_05510; GCA_001696575_03392; GCA_001696575_03547; A33O_23019; A33O_23009; A33O_09709; gmk -> Mixed, incl. TPR repeat, and Sulfur relay system
A33O_02493; A33O_12279; A33O_00855; A33O_12884; A33O_01085; A33O_13443; A33O_09089; A33O_09354; A33O_05510; GCA_001696575_03392; A33O_23009 -> Mixed, incl. TPR repeat, and DHHA1 domain
A33O_02493; A33O_12279; A33O_00855; GCA_001696575_03392; A33O_23009 -> Mixed, incl. DHHA1 domain, and WD40-like beta propeller
A33O_06315; GCA_001696575_03547; A33O_23019; A33O_09709; gmk -> Mixed, incl. Calcium, and STAS domain
